Phospholipid metabolism in Kluyvera genomosp. 3

Class: Lipid metabolism. Proteins placed by automatic annotation (unreviewed entries).

Member: acyl phosphate:glycerol-3-phosphate acyltransferase (EC 2.3.1.275). Genes: plsY (GY169_03560, A0A6G9RI40)
  an acyl phosphate + sn-glycerol 3-phosphate = a 1-acyl-sn-glycero-3-phosphate + phosphate [RHEA:34075]
Member: phosphate acyltransferase (EC 2.3.1.274). Genes: plsX (GY169_14625, A0A6G9RNU7)
  a fatty acyl-[ACP] + phosphate = an acyl phosphate + holo-[ACP] [RHEA:42292]
